L-proline degradation into L-glutamate in Flavobacterium cutihirudinis

Class: Amino-acid degradation. Proteins placed by automatic annotation (unreviewed entries).

Sub-pathway: L-glutamate from L-proline
Step 2 of 2: L-glutamate gamma-semialdehyde dehydrogenase (EC 1.2.1.88). Genes: BD847_3503 (A0A3D9FQL6)
  L-glutamate 5-semialdehyde + NAD(+) + H2O = L-glutamate + NADH + 2 H(+) [RHEA:30235]
